AMP biosynthesis via salvage pathway in Terrimicrobium sacchariphilum

Class: Purine metabolism. Proteins placed by automatic annotation (unreviewed entries).

Sub-pathway: AMP from ADP
Step 1 of 1: adenylate kinase (EC 2.7.4.3). Genes: adk (TSACC_22309, A0A146GBC9), adk (TSACC_23284, A0A146GBV4)
  AMP + ATP = 2 ADP [RHEA:12973]

Sub-pathway: AMP from adenine
Step 1 of 1: adenine phosphoribosyltransferase (EC 2.4.2.7). Genes: apt (TSACC_2505, A0A146G5L1)
  AMP + diphosphate = 5-phospho-alpha-D-ribose 1-diphosphate + adenine [RHEA:16609]
